Organism: Saccharopolyspora elongata. Proteins placed by automatic annotation (unreviewed entries).

Member: molybdopterin molybdotransferase (EC 2.10.1.1). Genes: E1288_46155 (A0A4R4XP45), E1288_34760 (A0A4R4YAC4), E1288_19640 (A0A4R4Z096)
  adenylyl-molybdopterin + molybdate = Mo-molybdopterin + AMP + H(+) [RHEA:35047]
Member: GTP 3',8-cyclase (EC 4.1.99.22). Genes: moaA (E1288_19855, A0A4R4YX44)
  GTP + AH2 + S-adenosyl-L-methionine = (8S)-3',8-cyclo-7,8-dihydroguanosine 5'-triphosphate + 5'-deoxyadenosine + L-methionine + A + H(+) [RHEA:49576]
Member: cyclic pyranopterin monophosphate synthase (EC 4.6.1.17). Genes: moaC (E1288_19825, A0A4R4YVV4)
  (8S)-3',8-cyclo-7,8-dihydroguanosine 5'-triphosphate = cyclic pyranopterin phosphate + diphosphate [RHEA:49580]
Other members. Genes: E1288_19830 (A0A4V2YM74)

Pathway: molybdopterin biosynthesis (cofactor biosynthesis) in Saccharopolyspora elongata.
